Pyrimidine degradation in Vicingaceae bacterium

Genome GCA_030584125.1 (Bacteroidota); 4 of 7 orthologous groups present.

- RidA, Enamine deaminase RidA (COG0251; EC 3.5.99.10): QY303_00125 (WKZ75305.1, 133 aa), QY303_01085 (WKZ75493.1, 144 aa), QY303_08305 (WKZ74148.1, 125 aa)
  (1) 2-iminobutanoate + H2O = 2-oxobutanoate + NH4(+). (2) 2-iminopropanoate + H2O = pyruvate + NH4(+)
- NfnB, Malonic semialdehyde reductase (COG0778; EC 1.1.1.298): QY303_12870 (WKZ75029.1, 221 aa), QY303_13520 (WKZ75158.1, 193 aa)
  3-hydroxypropanoate + NADP(+) = 3-oxopropanoate + NADPH + H(+)
- YdfG, 3-hydroxy acid dehydrogenase (COG4221; 1.1.1.298;EC 1.1.1.381): QY303_00300 (WKZ75340.1, 255 aa)
  3-hydroxypropanoate + NADP(+) = 3-oxopropanoate + NADPH + H(+); L-allo-threonine + NADP(+) = aminoacetone + CO2 + NADPH
- RutF, NADH-flavin reductase (COG1853; EC 1.5.1.42): QY303_03235 (WKZ75910.1, 294 aa)
  FMNH2 + NAD(+) = FMN + NADH + 2 H(+)
Not found in this genome: SsuD (COG2141), PncA (COG1335), UraA (COG2233)
